Pathway: Mannose type O-glycan biosynthesis - Equus przewalskii (Przewalski's horse)
KEGG pathway epz00515
Organism: Equus przewalskii (Przewalski's horse) (Eukaryotes > Animals > Mammals > Perissodactyla)
Projected from a reference pathway through KEGG orthologs, so not all of it need apply to this organism.
Class: Metabolism > Glycan biosynthesis and metabolism

Biosynthesis of mammalian O-mannosyl glycans is initiated by the transfer of mannose from mannose-P-Dol to serine or threonine residue, followed by extensions with N-acetylglucosamine (GlcNAc) and galactose (Gal) to generate core M1, M2 and M3 glycans. Core M1 and M2 glycans can then be further attached by fucose residues, sialic acid terminals and sulfatded glucuroinc acid terminals. Core M3 glycan is involved in the synthesis of alpha-dystroglycan, a heavily glycosylated protein found in muscle and brain tissues. Core M3 glycan contains a tandem repeat of ribitol 5-phosphate (Rbo5P) and -alpha3-GlcA-beta3-Xyl- repeating structures. Defects of genes encoding core glycans and modified core M3 glycans are associated with various congenital diseases, such as muscular dystrophies caused by reduced O-mannosylation of alpha-dystroglycan in skeletal muscles.

O-glycan biosynthesis, mannose type (core M3) (module M00872, complete in this genome)
1) Dolichyl phosphate D-mannose + [Protein]-L-serine => (Man)1 (Ser/Thr)1. Dolichyl phosphate D-mannose + [Protein]-L-serine <=> Dolichyl phosphate + G13027 (R07620, EC 2.4.1.109). Catalysed by dolichyl-phosphate-mannose-protein mannosyltransferase: POMT2 (103561839), POMT1 (103553652).
2) (Man)1 (Ser/Thr)1 => (GlcNAc)1 (Man)1 (Ser/Thr)1. UDP-N-acetyl-D-glucosamine + G13027 <=> UDP + G13087 (R11407, EC 2.4.1.312). Catalysed by protein O-mannose beta-1,4-N-acetylglucosaminyltransferase: POMGNT2 (103566849).
3) (GlcNAc)1 (Man)1 (Ser/Thr)1 => O-mannose core M3. G13087 + UDP-N-acetyl-D-galactosamine <=> O-mannose core M3 + UDP (R12292, EC 2.4.1.313). Catalysed by beta-1,3-N-acetylgalactosaminyltransferase 2: B3GALNT2 (103547683).
4) O-mannose core M3 => Phospho-core M3. O-mannose core M3 + ATP <=> Phospho-core M3 + ADP (R12293, EC 2.7.1.183). Catalysed by glycoprotein-mannosyl O6-kinase: POMK (103541353).
5) New starting compound: CTP + D-Ribitol 5-phosphate => CDP-ribitol. CTP + D-Ribitol 5-phosphate <=> Diphosphate + CDP-ribitol (R02921, EC 2.7.7.40). Catalysed by D-ribitol-5-phosphate cytidylyltransferase: CRPPA (103561908).
6) CDP-ribitol + Phospho-core M3 => (GalNAc)1 (GlcNAc)1 (Man)1 (Rib-ol)1 (P)2 (Ser/Thr)1. Phospho-core M3 + CDP-ribitol <=> G13093 + CMP (R12294, EC 2.7.8.-). Catalysed by fukutin: FKTN (103544745).
7) (GalNAc)1 (GlcNAc)1 (Man)1 (Rib-ol)1 (P)2 (Ser/Thr)1 => (GalNAc)1 (GlcNAc)1 (Man)1 (Rib-ol)2 (P)3 (Ser/Thr)1. G13093 + CDP-ribitol <=> G13094 + CMP (R12295, EC 2.7.8.-). Catalysed by fukutin-related protein: FKRP (103567871).
8) (GalNAc)1 (GlcNAc)1 (Man)1 (Rib-ol)2 (P)3 (Ser/Thr)1 => (GalNAc)1 (GlcNAc)1 (Man)1 (Rib-ol)2 (Xyl)1 (P)3 (Ser/Thr)1. UDP-D-xylose + G13094 <=> UDP + G13095 (R12244, EC 2.4.2.61). Catalysed by alpha-dystroglycan beta1,4-xylosyltransferase: RXYLT1 (103553856).
9) (GalNAc)1 (GlcNAc)1 (Man)1 (Rib-ol)2 (Xyl)1 (P)3 (Ser/Thr)1 => (GalNAc)1 (GlcA)1 (GlcNAc)1 (Man)1 (Rib-ol)2 (Xyl)1 (P)3 (Ser/Thr)1. G13095 + UDP-D-glucuronate <=> G13096 + UDP (R12296, EC 2.4.1.-). Catalysed by beta-1,4-glucuronyltransferase 1: B4GAT1 (103559584).
10) (GalNAc)1 (GlcA)1 (GlcNAc)1 (Man)1 (Rib-ol)2 (Xyl)1 (P)3 (Ser/Thr)1 => (GalNAc)1 (GlcA)1 (GlcNAc)1 (Man)1 (Rib-ol)2 (Xyl)2 (P)3 (Ser/Thr)1. G13096 + UDP-D-xylose <=> G13097 + UDP (R12297, EC 2.4.2.-). Catalysed by glycosyltransferase-like protein LARGE: LARGE2 (103566879), LARGE1 (103567543), 103567409.
11) (GalNAc)1 (GlcA)1 (GlcNAc)1 (Man)1 (Rib-ol)2 (Xyl)2 (P)3 (Ser/Thr)1 => (GalNAc)1 (GlcA)2 (GlcNAc)1 (Man)1 (Rib-ol)2 (Xyl)2 (P)3 (Ser/Thr)1. G13097 + UDP-D-glucuronate <=> G13098 + UDP (R12298, EC 2.4.1.-). Catalysed by glycosyltransferase-like protein LARGE: LARGE2, LARGE1, 103567409.

Further reactions
* (Man)1 (Ser/Thr)1 => (GlcNAc)1 (Man)1 (Ser/Thr)1. UDP-N-acetyl-D-glucosamine + G13027 <=> UDP + G13026 (R07619, EC 2.4.1.-). Catalysed by beta-1,2-N-acetylglucosaminyltransferase: POMGNT1 (103551880).
* (GlcNAc)1 (Man)1 (Ser/Thr)1 => (GlcNAc)2 (Man)1 (Ser/Thr)1. UDP-N-acetyl-D-glucosamine + G13026 <=> UDP + G13028 (R07621, EC 2.4.1.-). Catalysed by mannosyl alpha-1,6-glycoprotein beta-1,6-N-acetyl-glucosaminyltransferase, isozyme B: MGAT5B (103557464).

Other genes on the map
* B4GALT1 (103555031): beta-1,4-galactosyltransferase 1 [K07966; EC 2.4.1.22, 2.4.1.90, 2.4.1.38, 2.4.1.-]
* B4GALT2 (103548278): beta-1,4-galactosyltransferase 2 [K07967; EC 2.4.1.22, 2.4.1.90, 2.4.1.38, 2.4.1.-]
* B4GALT3 (103559988): beta-1,4-galactosyltransferase 3 [K07968; EC 2.4.1.90, 2.4.1.38, 2.4.1.-]
* 103540622: beta-1 [K07968; EC 2.4.1.90, 2.4.1.38, 2.4.1.-]
* ST3GAL3 (103567339): CMP-N-acetylneuraminate-beta-1 [K00781; EC 2.4.3.6]
* B3GAT1 (103565179): beta-1,3-glucuronyltransferase 1 [K00735; EC 2.4.1.135]
* CHST10 (103541924): carbohydrate sulfotransferase 10 [K09674; EC 2.8.2.-]
* FUT9 (103548330): fucosyltransferase 9 [K03663; EC 2.4.1.152]
* FUT4 (103546875): fucosyltransferase 4 [K07632; EC 2.4.1.-]

Modules complete in this genome
* O-glycan biosynthesis, mannose type (core M3) (M00872)
